ecModel_batch_improved (Yeast-Species-GEMs, ec_Tetrapisispora_blattae_GEM): Glyoxylate and dicarboxylate metabolism
Organism: Henningerozyma blattae
73 reactions and 27 genes.

1. catalase, EC 1.11.1.6
   2 hydrogen peroxide -> 2 H2O + oxygen  (peroxisome)
   Genes: I2GUP3_TETBL

2. methylisocitrate lyase, EC 4.1.3.30
   (2S,3R)-3-hydroxybutane-1,2,3-tricarboxylic acid -> pyruvate + succinate  (mitochondrion)
   Genes: I2H0G4_TETBL

3. pyruvate dehydrogenase (No1)
   CoA [mitochondrion] + NAD [mitochondrion] + pyruvate [mitochondrion] + 3.9739e-06 prot_I2H308 [cytoplasm] + 3.9739e-06 prot_I2GXC8 [cytoplasm] + 3.9739e-06 prot_I2GZN5 [cytoplasm] + 3.9739e-06 prot_I2H6C2 [cytoplasm] + 3.9739e-06 prot_I2H752 [cytoplasm] -> acetyl-CoA [mitochondrion] + CO2 [mitochondrion] + NADH [mitochondrion]
   Genes: I2GXC8_TETBL and I2H6C2_TETBL and I2H308_TETBL and I2GZN5_TETBL and I2H752_TETBL

4. acetyl-CoA C-acetyltransferase, EC 2.3.1.9
   2 acetyl-CoA -> acetoacetyl-CoA + CoA  (mitochondrion)
   Genes: I2GV12_TETBL

5. acetyl-CoA C-acetyltransferase (reversible), EC 2.3.1.9
   acetoacetyl-CoA + CoA -> 2 acetyl-CoA  (mitochondrion)
   Genes: I2GV12_TETBL

6. citrate synthase, EC 2.3.3.1
   acetyl-CoA + H2O + oxaloacetate -> citrate + CoA + H+  (mitochondrion)
   Genes: I2H3H6_TETBL or I2H1R7_TETBL

7. citrate to cis-aconitate(3-) (arm)
   citrate -> pmet_r_0302  (mitochondrion)
   Genes: I2H0B0_TETBL or I2H9K6_TETBL

8. citrate to cis-aconitate(3-) (No1)
   1.382e-10 prot_I2H0B0 [cytoplasm] + pmet_r_0302 [mitochondrion] -> cis-aconitate [mitochondrion] + H2O [mitochondrion]
   Genes: I2H0B0_TETBL

9. cis-aconitate(3-) to isocitrate (arm)
   cis-aconitate + H2O -> pmet_r_0280  (mitochondrion)
   Genes: I2H0B0_TETBL or I2H9K6_TETBL

10. cis-aconitate(3-) to isocitrate (No1)
   pmet_r_0280 [mitochondrion] + 1.382e-10 prot_I2H0B0 [cytoplasm] -> isocitrate [mitochondrion]
   Genes: I2H0B0_TETBL

11. cis-aconitate(3-) to isocitrate (reversible) (arm)
   isocitrate -> pmet_r_0280_REV  (mitochondrion)
   Genes: I2H0B0_TETBL or I2H9K6_TETBL

12. cis-aconitate(3-) to isocitrate (reversible) (No1)
   1.382e-10 prot_I2H0B0 [cytoplasm] + pmet_r_0280_REV [mitochondrion] -> cis-aconitate [mitochondrion] + H2O [mitochondrion]
   Genes: I2H0B0_TETBL

13. citrate to cis-aconitate(3-) (reversible) (arm)
   cis-aconitate + H2O -> pmet_r_0302_REV  (mitochondrion)
   Genes: I2H0B0_TETBL or I2H9K6_TETBL

14. citrate to cis-aconitate(3-) (reversible) (No1)
   1.382e-10 prot_I2H0B0 [cytoplasm] + pmet_r_0302_REV [mitochondrion] -> citrate [mitochondrion]
   Genes: I2H0B0_TETBL

15. citrate to cis-aconitate(3-) (reversible) (No2)
   1.382e-10 prot_I2H9K6 [cytoplasm] + pmet_r_0302_REV [mitochondrion] -> citrate [mitochondrion]
   Genes: I2H9K6_TETBL

16. cis-aconitate(3-) to isocitrate (reversible) (No2)
   1.382e-10 prot_I2H9K6 [cytoplasm] + pmet_r_0280_REV [mitochondrion] -> cis-aconitate [mitochondrion] + H2O [mitochondrion]
   Genes: I2H9K6_TETBL

17. cis-aconitate(3-) to isocitrate (No2)
   pmet_r_0280 [mitochondrion] + 1.382e-10 prot_I2H9K6 [cytoplasm] -> isocitrate [mitochondrion]
   Genes: I2H9K6_TETBL

18. citrate to cis-aconitate(3-) (No2)
   1.382e-10 prot_I2H9K6 [cytoplasm] + pmet_r_0302 [mitochondrion] -> cis-aconitate [mitochondrion] + H2O [mitochondrion]
   Genes: I2H9K6_TETBL

19. glutamine synthetase (No1)
   ammonium + ATP + L-glutamate + 3.9124e-05 prot_I2H8P2 -> ADP + H+ + L-glutamine + phosphate  (cytoplasm)
   Genes: I2H8P2_TETBL

20. malate synthase (No1)
   acetyl-CoA [peroxisome] + glyoxylate [peroxisome] + H2O [peroxisome] + 9.992e-06 prot_I2GXW6 [cytoplasm] -> (S)-malate [peroxisome] + CoA [peroxisome] + H+ [peroxisome]
   Genes: I2GXW6_TETBL

21. malate dehydrogenase, peroxisomal (No1)
   (S)-malate [peroxisome] + NAD [peroxisome] + 1.5432e-05 prot_I2H037 [cytoplasm] -> H+ [peroxisome] + NADH [peroxisome] + oxaloacetate [peroxisome]
   Genes: I2H037_TETBL

22. citrate synthase, peroxisomal, EC 2.3.3.16
   acetyl-CoA + H2O + oxaloacetate -> citrate + CoA + H+  (peroxisome)
   Genes: I2H3H6_TETBL

23. malate dehydrogenase, peroxisomal (reversible) (No1)
   H+ [peroxisome] + NADH [peroxisome] + oxaloacetate [peroxisome] + 6.101e-08 prot_I2H037 [cytoplasm] -> (S)-malate [peroxisome] + NAD [peroxisome]
   Genes: I2H037_TETBL

24. tetrahydrofolate aminomethyltransferase (No1)
   5,10-methenyl-THF [mitochondrion] + H2O [mitochondrion] + 3.0899e-07 prot_I2H308 [cytoplasm] + 3.0899e-07 prot_I2H426 [cytoplasm] + 3.0899e-07 prot_I2H6V4 [cytoplasm] + 3.0899e-07 prot_I2H784 [cytoplasm] -> 5-formyltetrahydrofolic acid [mitochondrion] + H+ [mitochondrion]
   Genes: I2H426_TETBL and I2H784_TETBL and I2H308_TETBL and I2H6V4_TETBL

25. 2-methylcitrate synthase, EC 2.3.3.1
   H2O + oxaloacetate + propionyl-CoA -> 2-methylcitrate + CoA + H+  (mitochondrion)
   Genes: I2H1R7_TETBL

26. acetyl-CoA C-acetyltransferase, EC 2.3.1.9
   2 acetyl-CoA -> acetoacetyl-CoA + CoA  (cytoplasm)
   Genes: I2GV12_TETBL

27. acetyl-CoA C-acetyltransferase (reversible), EC 2.3.1.9
   acetoacetyl-CoA + CoA -> 2 acetyl-CoA  (cytoplasm)
   Genes: I2GV12_TETBL

28. malate synthase (No1)
   acetyl-CoA + glyoxylate + H2O + 9.992e-06 prot_I2GXW6 -> (S)-malate + CoA + H+  (cytoplasm)
   Genes: I2GXW6_TETBL

29. malate dehydrogenase, cytoplasmic, EC 1.1.1.37
   (S)-malate + NAD -> H+ + NADH + oxaloacetate  (cytoplasm)
   Genes: I2GWR7_TETBL

30. malate dehydrogenase, cytoplasmic (reversible), EC 1.1.1.37
   H+ + NADH + oxaloacetate -> (S)-malate + NAD  (cytoplasm)
   Genes: I2GWR7_TETBL

31. alanine glyoxylate aminotransferase, EC 2.6.1.44
   glyoxylate + L-alanine -> L-glycine + pyruvate  (cytoplasm)
   Genes: I2H7C6_TETBL

32. glycine hydroxymethyltransferase (reversible) (arm)
   5,10-methylenetetrahydrofolate + H2O + L-glycine -> pmet_r_0502_REV  (cytoplasm)
   Genes: I2H674_TETBL or I2H7C5_TETBL or I2H300_TETBL

33. glycine hydroxymethyltransferase (reversible) (No1)
   1.7581e-05 prot_I2H674 + pmet_r_0502_REV -> L-serine + THF  (cytoplasm)
   Genes: I2H674_TETBL

34. glycine hydroxymethyltransferase (arm)
   L-serine + THF -> pmet_r_0502  (cytoplasm)
   Genes: I2H674_TETBL or I2H7C5_TETBL or I2H300_TETBL

35. glycine hydroxymethyltransferase (No1)
   pmet_r_0502 + 1.8519e-05 prot_I2H674 -> 5,10-methylenetetrahydrofolate + H2O + L-glycine  (cytoplasm)
   Genes: I2H674_TETBL

36. glycine hydroxymethyltransferase (No2)
   pmet_r_0502 + 1.8519e-05 prot_I2H7C5 -> 5,10-methylenetetrahydrofolate + H2O + L-glycine  (cytoplasm)
   Genes: I2H7C5_TETBL

37. glycine hydroxymethyltransferase (No3)
   pmet_r_0502 + 1.8519e-05 prot_I2H300 -> 5,10-methylenetetrahydrofolate + H2O + L-glycine  (cytoplasm)
   Genes: I2H300_TETBL

38. glycine hydroxymethyltransferase (reversible) (No2)
   1.7581e-05 prot_I2H7C5 + pmet_r_0502_REV -> L-serine + THF  (cytoplasm)
   Genes: I2H7C5_TETBL

39. glycine hydroxymethyltransferase (reversible) (No3)
   1.7581e-05 prot_I2H300 + pmet_r_0502_REV -> L-serine + THF  (cytoplasm)
   Genes: I2H300_TETBL

40. isocitrate lyase, EC 4.1.3.1, 4.1.3.30
   isocitrate -> glyoxylate + succinate  (cytoplasm)
   Genes: I2H1L0_TETBL

41. malate dehydrogenase, EC 1.1.1.37
   (S)-malate + NAD -> H+ + NADH + oxaloacetate  (mitochondrion)
   Genes: I2H0J9_TETBL

42. malate dehydrogenase (reversible), EC 1.1.1.37
   H+ + NADH + oxaloacetate -> (S)-malate + NAD  (mitochondrion)
   Genes: I2H0J9_TETBL

43. citrate to cis-aconitate(3-), cytoplasmic (arm)
   citrate -> pmet_r_0303  (cytoplasm)
   Genes: I2H0B0_TETBL or I2H9K6_TETBL

44. citrate to cis-aconitate(3-), cytoplasmic (No1)
   1.382e-10 prot_I2H0B0 + pmet_r_0303 -> cis-aconitate + H2O  (cytoplasm)
   Genes: I2H0B0_TETBL

45. cis-aconitate(3-) to isocitrate (arm)
   cis-aconitate + H2O -> pmet_r_2305  (cytoplasm)
   Genes: I2H0B0_TETBL or I2H9K6_TETBL

46. cis-aconitate(3-) to isocitrate (No1)
   1.382e-10 prot_I2H0B0 + pmet_r_2305 -> isocitrate  (cytoplasm)
   Genes: I2H0B0_TETBL

47. cis-aconitate(3-) to isocitrate (reversible) (arm)
   isocitrate -> pmet_r_2305_REV  (cytoplasm)
   Genes: I2H0B0_TETBL or I2H9K6_TETBL

48. cis-aconitate(3-) to isocitrate (reversible) (No1)
   1.382e-10 prot_I2H0B0 + pmet_r_2305_REV -> cis-aconitate + H2O  (cytoplasm)
   Genes: I2H0B0_TETBL

49. citrate to cis-aconitate(3-), cytoplasmic (reversible) (arm)
   cis-aconitate + H2O -> pmet_r_0303_REV  (cytoplasm)
   Genes: I2H0B0_TETBL or I2H9K6_TETBL

50. citrate to cis-aconitate(3-), cytoplasmic (reversible) (No1)
   1.382e-10 prot_I2H0B0 + pmet_r_0303_REV -> citrate  (cytoplasm)
   Genes: I2H0B0_TETBL

51. citrate to cis-aconitate(3-), cytoplasmic (reversible) (No2)
   1.382e-10 prot_I2H9K6 + pmet_r_0303_REV -> citrate  (cytoplasm)
   Genes: I2H9K6_TETBL

52. cis-aconitate(3-) to isocitrate (reversible) (No2)
   1.382e-10 prot_I2H9K6 + pmet_r_2305_REV -> cis-aconitate + H2O  (cytoplasm)
   Genes: I2H9K6_TETBL

53. cis-aconitate(3-) to isocitrate (No2)
   1.382e-10 prot_I2H9K6 + pmet_r_2305 -> isocitrate  (cytoplasm)
   Genes: I2H9K6_TETBL

54. citrate to cis-aconitate(3-), cytoplasmic (No2)
   1.382e-10 prot_I2H9K6 + pmet_r_0303 -> cis-aconitate + H2O  (cytoplasm)
   Genes: I2H9K6_TETBL

55. glycine cleavage system (No1)
   L-glycine [mitochondrion] + NAD [mitochondrion] + THF [mitochondrion] + 3.0899e-07 prot_I2H308 [cytoplasm] + 3.0899e-07 prot_I2H426 [cytoplasm] + 3.0899e-07 prot_I2H6V4 [cytoplasm] + 3.0899e-07 prot_I2H784 [cytoplasm] -> 5,10-methylenetetrahydrofolate [mitochondrion] + ammonium [mitochondrion] + CO2 [mitochondrion] + NADH [mitochondrion]
   Genes: I2H426_TETBL and I2H784_TETBL and I2H308_TETBL and I2H6V4_TETBL

56. glycine hydroxymethyltransferase (reversible) (arm)
   5,10-methylenetetrahydrofolate + H2O + L-glycine -> pmet_r_0503_REV  (mitochondrion)
   Genes: I2H674_TETBL or I2H7C5_TETBL or I2H300_TETBL

57. glycine hydroxymethyltransferase (reversible) (No1)
   1.7581e-05 prot_I2H674 [cytoplasm] + pmet_r_0503_REV [mitochondrion] -> L-serine [mitochondrion] + THF [mitochondrion]
   Genes: I2H674_TETBL

58. glycine hydroxymethyltransferase (arm)
   L-serine + THF -> pmet_r_0503  (mitochondrion)
   Genes: I2H674_TETBL or I2H7C5_TETBL or I2H300_TETBL

59. glycine hydroxymethyltransferase (No1)
   1.8519e-05 prot_I2H674 [cytoplasm] + pmet_r_0503 [mitochondrion] -> 5,10-methylenetetrahydrofolate [mitochondrion] + H2O [mitochondrion] + L-glycine [mitochondrion]
   Genes: I2H674_TETBL

60. glycine-cleavage complex (lipoamide) (No1)
   H+ [mitochondrion] + L-glycine [mitochondrion] + lipoamide [mitochondrion] + 4.2801e-07 prot_I2H308 [cytoplasm] + 4.2801e-07 prot_I2H426 [cytoplasm] + 4.2801e-07 prot_I2H6V4 [cytoplasm] + 4.2801e-07 prot_I2H784 [cytoplasm] -> CO2 [mitochondrion] + S(8)-aminomethyldihydrolipoamide [mitochondrion]
   Genes: I2H426_TETBL and I2H784_TETBL and I2H308_TETBL and I2H6V4_TETBL

61. glycine-cleavage system (lipoamide) (No1)
   S(8)-aminomethyldihydrolipoamide [mitochondrion] + THF [mitochondrion] + 3.0899e-07 prot_I2H308 [cytoplasm] + 3.0899e-07 prot_I2H426 [cytoplasm] + 3.0899e-07 prot_I2H6V4 [cytoplasm] + 3.0899e-07 prot_I2H784 [cytoplasm] -> 5,10-methylenetetrahydrofolate [mitochondrion] + ammonium [mitochondrion] + dihydrolipoamide [mitochondrion]
   Genes: I2H426_TETBL and I2H784_TETBL and I2H308_TETBL and I2H6V4_TETBL

62. glycine-cleavage complex (lipoamide) (arm)
   dihydrolipoamide + NAD -> pmet_r_0505  (mitochondrion)
   Genes: (I2H426_TETBL and I2H784_TETBL and I2H308_TETBL and I2H6V4_TETBL) or (I2H7R0_TETBL and I2H308_TETBL and I2H4X9_TETBL)

63. glycine-cleavage complex (lipoamide) (No1)
   3.0899e-07 prot_I2H308 [cytoplasm] + 3.0899e-07 prot_I2H426 [cytoplasm] + 3.0899e-07 prot_I2H6V4 [cytoplasm] + 3.0899e-07 prot_I2H784 [cytoplasm] + pmet_r_0505 [mitochondrion] -> H+ [mitochondrion] + lipoamide [mitochondrion] + NADH [mitochondrion]
   Genes: I2H426_TETBL and I2H784_TETBL and I2H308_TETBL and I2H6V4_TETBL

64. oxoglutarate dehydrogenase (lipoamide) (No1)
   2-oxoglutarate [mitochondrion] + H+ [mitochondrion] + lipoamide [mitochondrion] + 4.2801e-07 prot_I2H308 [cytoplasm] + 4.2801e-07 prot_I2H4X9 [cytoplasm] + 4.2801e-07 prot_I2H7R0 [cytoplasm] -> CO2 [mitochondrion] + S(8)-succinyldihydrolipoamide [mitochondrion]
   Genes: I2H7R0_TETBL and I2H308_TETBL and I2H4X9_TETBL

65. oxoglutarate dehydrogenase (dihydrolipoamide S-succinyltransferase) (No1)
   CoA [mitochondrion] + S(8)-succinyldihydrolipoamide [mitochondrion] + 3.0899e-07 prot_I2H308 [cytoplasm] + 3.0899e-07 prot_I2H4X9 [cytoplasm] + 3.0899e-07 prot_I2H7R0 [cytoplasm] -> dihydrolipoamide [mitochondrion] + succinyl-CoA [mitochondrion]
   Genes: I2H7R0_TETBL and I2H308_TETBL and I2H4X9_TETBL

66. glycine-cleavage complex (lipoamide) (No2)
   3.0899e-07 prot_I2H308 [cytoplasm] + pmet_r_0505 [mitochondrion] + 3.0899e-07 prot_I2H4X9 [cytoplasm] + 3.0899e-07 prot_I2H7R0 [cytoplasm] -> H+ [mitochondrion] + lipoamide [mitochondrion] + NADH [mitochondrion]
   Genes: I2H7R0_TETBL and I2H308_TETBL and I2H4X9_TETBL

67. glycine-cleavage complex (lipoylprotein) (No1)
   H+ [mitochondrion] + L-glycine [mitochondrion] + lipoylprotein [mitochondrion] + 3.0899e-07 prot_I2H308 [cytoplasm] + 3.0899e-07 prot_I2H426 [cytoplasm] + 3.0899e-07 prot_I2H6V4 [cytoplasm] + 3.0899e-07 prot_I2H784 [cytoplasm] -> CO2 [mitochondrion] + S(8)-aminomethyldihydrolipoylprotein [mitochondrion]
   Genes: I2H426_TETBL and I2H784_TETBL and I2H308_TETBL and I2H6V4_TETBL

68. glycine-cleavage complex (lipoylprotein) (No1)
   S(8)-aminomethyldihydrolipoylprotein [mitochondrion] + THF [mitochondrion] + 3.0899e-07 prot_I2H308 [cytoplasm] + 3.0899e-07 prot_I2H426 [cytoplasm] + 3.0899e-07 prot_I2H6V4 [cytoplasm] + 3.0899e-07 prot_I2H784 [cytoplasm] -> 5,10-methylenetetrahydrofolate [mitochondrion] + ammonium [mitochondrion] + dihydrolipoylprotein [mitochondrion]
   Genes: I2H426_TETBL and I2H784_TETBL and I2H308_TETBL and I2H6V4_TETBL

69. glycine-cleavage complex (lipoylprotein) (No1)
   dihydrolipoylprotein [mitochondrion] + NAD [mitochondrion] + 3.0899e-07 prot_I2H308 [cytoplasm] + 3.0899e-07 prot_I2H426 [cytoplasm] + 3.0899e-07 prot_I2H6V4 [cytoplasm] + 3.0899e-07 prot_I2H784 [cytoplasm] -> H+ [mitochondrion] + lipoylprotein [mitochondrion] + NADH [mitochondrion]
   Genes: I2H426_TETBL and I2H784_TETBL and I2H308_TETBL and I2H6V4_TETBL

70. glycine hydroxymethyltransferase (No2)
   1.8519e-05 prot_I2H7C5 [cytoplasm] + pmet_r_0503 [mitochondrion] -> 5,10-methylenetetrahydrofolate [mitochondrion] + H2O [mitochondrion] + L-glycine [mitochondrion]
   Genes: I2H7C5_TETBL

71. glycine hydroxymethyltransferase (No3)
   1.8519e-05 prot_I2H300 [cytoplasm] + pmet_r_0503 [mitochondrion] -> 5,10-methylenetetrahydrofolate [mitochondrion] + H2O [mitochondrion] + L-glycine [mitochondrion]
   Genes: I2H300_TETBL

72. glycine hydroxymethyltransferase (reversible) (No2)
   1.7581e-05 prot_I2H7C5 [cytoplasm] + pmet_r_0503_REV [mitochondrion] -> L-serine [mitochondrion] + THF [mitochondrion]
   Genes: I2H7C5_TETBL

73. glycine hydroxymethyltransferase (reversible) (No3)
   1.7581e-05 prot_I2H300 [cytoplasm] + pmet_r_0503_REV [mitochondrion] -> L-serine [mitochondrion] + THF [mitochondrion]
   Genes: I2H300_TETBL